Thiamine metabolism in Phascolarctobacterium faecium DSM 14760
Subsystem of AGORA2 Phascolarctobacterium faecium DSM 14760, a genome-scale metabolic model of Phascolarctobacterium faecium DSM 14760, version 2.01. It holds 7 reactions and 8 genes.
Reactions are grouped by the subsystem they have in other AGORA2 strains.

reaction | equation | compartment | EC | gene rule | PMID
4-amino-5-hydroxymethyl-2-methylpyrimidine synthetase | 5-amino-1-(5-phospho-D-ribosyl)imidazole + H2O => 4-Amino-5-hydroxymethyl-2-methylpyrimidine + glycolaldehyde + 0.5 O2 + phosphate | cytoplasm | - | C8D73_RS04385 | -
hydroxymethylpyrimidine kinase (ATP) | 4-Amino-5-hydroxymethyl-2-methylpyrimidine + ATP => 4-Amino-2-methyl-5-phosphomethylpyrimidine + ADP + H+ | cytoplasm | 2.7.1.49 | C8D73_RS01325 | -
phosphomethylpyrimidine kinase | 4-Amino-2-methyl-5-phosphomethylpyrimidine + ATP => 2-Methyl-4-amino-5-hydroxymethylpyrimidine diphosphate + ADP | cytoplasm | 2.7.4.7 | C8D73_RS01325 | -
thiamine-phosphate diphosphorylase | 2-Methyl-4-amino-5-hydroxymethylpyrimidine diphosphate + 4-Methyl-5-(2-phosphoethyl)-thiazole + H+ => Diphosphate + Thiamin monophosphate | cytoplasm | 2.5.1.3 | C8D73_RS08315 or C8D73_RS01315 | -
hydroxyethylthiazole kinase | 4-Methyl-5-(2-hydroxyethyl)-thiazole + ATP => 4-Methyl-5-(2-phosphoethyl)-thiazole + ADP + H+ | cytoplasm | 2.7.1.50 | C8D73_RS01320 | -
thiazole phosphate synthesis | ATP + L-cysteine + 1-deoxy-D-xylulose 5-phosphate + L-tyrosine => 4-Hydroxy-benzyl alcohol + 4-Methyl-5-(2-phosphoethyl)-thiazole + L-alanine + AMP + CO2 + H2O + H+ + Diphosphate | cytoplasm | - | unknown gene and C8D73_RS08300 and C8D73_RS08495 and unknown gene and C8D73_RS08305 and unknown gene | -
Thiamin Pyrophosphokinase (Ec 2.7.6.2) | ATP + Thiamin => AMP + H+ + Thiamine diphosphate | cytoplasm | 2.7.6.2 | - | -